Organism: Gaiella occulta. Proteins placed by automatic annotation (unreviewed entries).

Sub-pathway: heme O from protoheme
Step 1 of 1: heme o synthase (EC 2.5.1.141). Genes: ctaB (Gocc_0090, A0A7M2Z070)
  heme b + (2E,6E)-farnesyl diphosphate + H2O = Fe(II)-heme o + diphosphate [RHEA:28070]

Pathway: heme O biosynthesis (porphyrin-containing compound metabolism) in Gaiella occulta.
